# Tyrosine metabolism - Achromobacter spanius
KEGG pathway asw00350
Organism: Achromobacter spanius (Prokaryotes > Bacteria > Betaproteobacteria > Achromobacter)
Projected from a reference pathway through KEGG orthologs, so not all of it need apply to this organism.
Class: Metabolism > Amino acid metabolism

Tyrosine degradation, tyrosine => homogentisate (module M00044, complete in this genome):
1. L-Tyrosine <=> 3-(4-Hydroxyphenyl)pyruvate. L-Tyrosine + 2-Oxoglutarate <=> 3-(4-Hydroxyphenyl)pyruvate + L-Glutamate (R00734, EC 2.6.1.1, 2.6.1.57, 2.6.1.9). Catalysed by aspartate aminotransferase: CVS48_03290, CVS48_17890, CVS48_18070, CVS48_20250; histidinol-phosphate aminotransferase: CVS48_05105, CVS48_14720, CVS48_27515; aromatic-amino-acid transaminase: CVS48_21950.
2. 3-(4-Hydroxyphenyl)pyruvate => Homogentisate. 3-(4-Hydroxyphenyl)pyruvate + Oxygen <=> Homogentisate + CO2 (R02521, EC 1.13.11.27). Catalysed by 4-hydroxyphenylpyruvate dioxygenase: hppD (CVS48_02570).
3. Homogentisate => 4-Maleylacetoacetate. Homogentisate + Oxygen <=> 4-Maleylacetoacetate (R02519, EC 1.13.11.5). Catalysed by homogentisate 1,2-dioxygenase: CVS48_10800.
4. 4-Maleylacetoacetate <=> 4-Fumarylacetoacetate (R03181, EC 5.2.1.2). Catalysed by maleylacetoacetate isomerase: maiA (CVS48_09410), maiA (CVS48_27225).
5. 4-Fumarylacetoacetate => Acetoacetate + Fumarate. Acetoacetate + Fumarate <=> 4-Fumarylacetoacetate + H2O (R01364, EC 3.7.1.2). Catalysed by fumarylacetoacetase: fahA (CVS48_10795).

Homoprotocatechuate degradation, homoprotocatechuate => 2-oxohept-3-enedioate (module M00533, partly present):
1. 3,4-Dihydroxyphenylacetate <=> 2-Hydroxy-5-carboxymethylmuconate semialdehyde. 3,4-Dihydroxyphenylacetate + Oxygen <=> 2-Hydroxy-5-carboxymethylmuconate semialdehyde (R03303, EC 1.13.11.15). Catalysed by 3,4-dihydroxyphenylacetate 2,3-dioxygenase: hpaD (CVS48_22585).
2. 2-Hydroxy-5-carboxymethylmuconate semialdehyde <=> 5-Carboxymethyl-2-hydroxymuconate. 2-Hydroxy-5-carboxymethylmuconate semialdehyde + NAD+ + H2O <=> 5-Carboxymethyl-2-hydroxymuconate + NADH + H+ (R04418, EC 1.2.1.60). Catalysed by 5-carboxymethyl-2-hydroxymuconic-semialdehyde dehydrogenase: hpaE (CVS48_22590).
3. 5-Carboxymethyl-2-hydroxymuconate => 5-Carboxy-2-oxohept-3-enedioate. Reaction R04379. No gene is listed for this step.
4. 5-Carboxy-2-oxohept-3-enedioate => 2-Hydroxyhepta-2,4-dienedioate. 5-Carboxy-2-oxohept-3-enedioate <=> 2-Hydroxyhepta-2,4-dienedioate + CO2 (R04380, EC 4.1.1.68). Catalysed by 5-oxopent-3-ene-1,2,5-tricarboxylate decarboxylase / 2-hydroxyhepta-2,4-diene-1,7-dioate isomerase: CVS48_22595, CVS48_22600.
5. 2-Hydroxyhepta-2,4-dienedioate <=> 2-Oxohept-3-enedioate. 2-Oxohept-3-enedioate <=> 2-Hydroxyhepta-2,4-dienedioate (R04134, EC 5.3.3.-). Catalysed by 5-oxopent-3-ene-1,2,5-tricarboxylate decarboxylase / 2-hydroxyhepta-2,4-diene-1,7-dioate isomerase: CVS48_22595, CVS48_22600.

Further reactions:
3,4-Dihydroxyphenylacetaldehyde => 3,4-Dihydroxyphenylacetate. 3,4-Dihydroxyphenylacetaldehyde + NAD+ + H2O <=> 3,4-Dihydroxyphenylacetate + NADH + H+ (R03300, EC 1.2.1.39). Catalysed by phenylacetaldehyde dehydrogenase: CVS48_14405.
4-Hydroxyphenylacetaldehyde <=> 4-Hydroxyphenylacetate. 4-Hydroxyphenylacetaldehyde + NAD+ + H2O <=> 4-Hydroxyphenylacetate + NADH + H+ (R02695, EC 1.2.1.39). Catalysed by phenylacetaldehyde dehydrogenase: CVS48_14405.
2,5-Dihydroxybenzoate => Maleylpyruvate. 2,5-Dihydroxybenzoate + Oxygen <=> Maleylpyruvate (R02656, EC 1.13.11.4). Catalysed by gentisate 1,2-dioxygenase: CVS48_03935, gtdA (CVS48_09420).
3-Fumarylpyruvate => Pyruvate + Fumarate. 3-Fumarylpyruvate + H2O <=> Fumarate + Pyruvate (R01085, EC 3.7.1.20). Catalysed by fumarylpyruvate hydrolase: CVS48_09415, CVS48_26730.
2-Hydroxyhepta-2,4-dienedioate => 2,4-Dihydroxyhept-2-enedioate. 2-Hydroxyhepta-2,4-dienedioate + H2O <=> 2,4-Dihydroxyhept-2-enedioate (R06897, EC 4.2.1.-). Catalysed by 2-oxo-hept-3-ene-1,7-dioate hydratase: hpaH (CVS48_18665), hpaH (CVS48_21120), hpaH (CVS48_22605).
2,4-Dihydroxyhept-2-enedioate => Succinate semialdehyde. Succinate semialdehyde + Pyruvate <=> 2,4-Dihydroxyhept-2-enedioate (R01647, EC 4.1.2.52). Catalysed by 4-hydroxy-2-oxoheptanedioate aldolase: CVS48_08715, CVS48_21125, hpaI (CVS48_22610).
Succinate semialdehyde => Succinate. Succinate semialdehyde + NAD+ + H2O <=> Succinate + NADH + H+ (R00713, EC 1.2.1.16). Catalysed by succinate-semialdehyde dehydrogenase / glutarate-semialdehyde dehydrogenase: CVS48_05610, CVS48_06480, gabD (CVS48_08935), gabD (CVS48_23705).
Succinate semialdehyde => Succinate. Succinate semialdehyde + NADP+ + H2O <=> Succinate + NADPH + H+ (R00714, EC 1.2.1.16, 1.2.1.79). Catalysed by succinate-semialdehyde dehydrogenase / glutarate-semialdehyde dehydrogenase: CVS48_05610, CVS48_06480, gabD.
2-Oxohept-3-enedioate => 2,4-Dihydroxyhept-2-enedioate. 2-Oxohept-3-enedioate + H2O <=> 2,4-Dihydroxyhept-2-enedioate (R04132, EC 4.2.1.-). Catalysed by 2-oxo-hept-3-ene-1,7-dioate hydratase: hpaH.
3,4-Dihydroxyphenylethyleneglycol <=> 3,4-Dihydroxymandelaldehyde. 3,4-Dihydroxyphenylethyleneglycol + NAD+ <=> 3,4-Dihydroxymandelaldehyde + NADH + H+ (R04880, EC 1.1.1.1). Catalysed by S-(hydroxymethyl)glutathione dehydrogenase / alcohol dehydrogenase: CVS48_04490; alcohol dehydrogenase, propanol-preferring: CVS48_13645, CVS48_19210.

Modules complete in this genome:
Tyrosine degradation, tyrosine => homogentisate (M00044)
